# Terpenoid backbone biosynthesis - Buchananella felis
KEGG pathway bfy00900
Organism: Buchananella felis (Prokaryotes > Bacteria > Actinomycetota > Buchananella)
Genes are placed on KEGG's reference pathway by orthology. The organism may not use every step.
Only part of this genome's gene assignments is listed here.
Class: Metabolism > Metabolism of terpenoids and polyketides

Terpenoids, also known as isoprenoids, are a large class of natural products consisting of isoprene (C5) units. There are two biosynthetic pathways, the mevalonate pathway and the non-mevalonate pathway or the MEP/DOXP pathway, for the terpenoid building blocks: isopentenyl diphosphate (IPP) and dimethylallyl diphosphate (DMAPP). The action of prenyltransferases then generates higher-order building blocks: geranyl diphosphate (GPP), farsenyl diphosphate (FPP), and geranylgeranyl diphosphate (GGPP), which are the precursors of monoterpenoids (C10), sesquiterpenoids (C15), and diterpenoids (C20), respectively. Condensation of these building blocks gives rise to the precursors of sterols (C30) and carotenoids (C40). The MEP/DOXP pathway is absent in higher animals and fungi, but in green plants the MEP/DOXP and mevalonate pathways co-exist in separate cellular compartments. The MEP/DOXP pathway, operating in the plastids, is responsible for the formation of essential oil monoterpenes and linalyl acetate, some sesquiterpenes, diterpenes, and carotenoids and phytol. The mevalonate pathway, operating in the cytosol, gives rise to triterpenes, sterols, and most sesquiterpenes.

C5 isoprenoid biosynthesis, non-mevalonate pathway (module M00096, partly present):
Step 1: D-Glyceraldehyde 3-phosphate + Pyruvate <=> 1-Deoxy-D-xylulose 5-phosphate. Pyruvate + D-Glyceraldehyde 3-phosphate <=> 1-Deoxy-D-xylulose 5-phosphate + CO2 (R05636, EC 2.2.1.7). Catalysed by 1-deoxy-D-xylulose-5-phosphate synthase: dxs (ABYF36_08275).
Step 2: 1-Deoxy-D-xylulose 5-phosphate => 2-C-Methyl-D-erythritol 4-phosphate. 2-C-Methyl-D-erythritol 4-phosphate + NADP+ <=> 1-Deoxy-D-xylulose 5-phosphate + NADPH + H+ (R05688, EC 1.1.1.267). Catalysed by 1-deoxy-D-xylulose-5-phosphate reductoisomerase: dxr (ABYF36_00585).
Step 3: 2-C-Methyl-D-erythritol 4-phosphate => 4-(Cytidine 5'-diphospho)-2-C-methyl-D-erythritol. Reaction R05633.
Step 4: 4-(Cytidine 5'-diphospho)-2-C-methyl-D-erythritol => 2-Phospho-4-(cytidine 5'-diphospho)-2-C-methyl-D-erythritol. Reaction R05634.
Step 5: 2-Phospho-4-(cytidine 5'-diphospho)-2-C-methyl-D-erythritol => 2-C-Methyl-D-erythritol 2,4-cyclodiphosphate. 2-Phospho-4-(cytidine 5'-diphospho)-2-C-methyl-D-erythritol <=> 2-C-Methyl-D-erythritol 2,4-cyclodiphosphate + CMP (R05637, EC 4.6.1.12). Catalysed by 2-C-methyl-D-erythritol 2,4-cyclodiphosphate synthase: ispF (ABYF36_03805).
Step 6: 2-C-Methyl-D-erythritol 2,4-cyclodiphosphate => 1-Hydroxy-2-methyl-2-butenyl 4-diphosphate. 2-C-Methyl-D-erythritol 2,4-cyclodiphosphate + 2 Reduced ferredoxin <=> 1-Hydroxy-2-methyl-2-butenyl 4-diphosphate + H2O + 2 Oxidized ferredoxin (R08689, EC 1.17.7.1). Catalysed by (E)-4-hydroxy-3-methylbut-2-enyl-diphosphate synthase: ispG (ABYF36_00575). Alternatively: 1-Hydroxy-2-methyl-2-butenyl 4-diphosphate + H2O + Oxidized flavodoxin <=> 2-C-Methyl-D-erythritol 2,4-cyclodiphosphate + Reduced flavodoxin (R10859, EC 1.17.7.3). Catalysed by (E)-4-hydroxy-3-methylbut-2-enyl-diphosphate synthase: ispG.
Step 7: 1-Hydroxy-2-methyl-2-butenyl 4-diphosphate => Isopentenyl diphosphate. Reaction R05884.
Step 8: Isopentenyl diphosphate <=> Dimethylallyl diphosphate. Reaction R01123.

Further reactions:
- trans,trans-Farnesyl diphosphate => di-trans,poly-cis-Undecaprenyl diphosphate. trans,trans-Farnesyl diphosphate + 8 Isopentenyl diphosphate <=> di-trans,poly-cis-Undecaprenyl diphosphate + 8 Diphosphate (R06447, EC 2.5.1.31). Catalysed by undecaprenyl diphosphate synthase: ABYF36_01280.
